Protein biosynthesis > ribosome biogenesis > rRNA biosynthesis > rRNA processing factor (APUM23)
Calamus simplicifolius, MapMan bin assignment (PLAZA 5.0)

Identifier: 17.1.1.3
Parent bin: Protein biosynthesis > ribosome biogenesis > rRNA biosynthesis

Genes assigned to this bin (2):
- CALSI_Maker00045450
- CALSI_Maker00045405
